Protein homeostasis > protein quality control > ER Quality Control (ERQC) machinery > calnexin/calreticulin chaperone system > CNX-CRT cycle > lectin chaperone (CRT)
Tarenaya hassleriana, MapMan bin assignment (PLAZA 5.0)

Identifier: 19.1.1.1.1.2
Parent bin: Protein homeostasis > protein quality control > ER Quality Control (ERQC) machinery > calnexin/calreticulin chaperone system > CNX-CRT cycle

Genes assigned to this bin (5):
THA.LOC104801510 THA.LOC104816886 THA.LOC104816983 THA.LOC104820667 THA.LOC104823722
